Organism: Jiangella alba. Proteins placed by automatic annotation (unreviewed entries).

Other members. Genes: SAMN04488561_0357 (A0A1H5DBJ2), SAMN04488561_3476 (A0A1H5MXT9)

Pathway: phospholipid metabolism (lipid metabolism) in Jiangella alba.
